Erythritol degradation in Pikeienuella piscinae

Class: Carbohydrate metabolism. Proteins placed by automatic annotation (unreviewed entries).

Member: L-erythrulose-1-phosphate isomerase (EC 5.3.1.33). Genes: tpiA (G5B40_03445, A0A7L5BUC5)
  L-erythrulose 1-phosphate = D-erythrulose 4-phosphate [RHEA:49588]
